Organism: Oryzias melastigma. Proteins placed by automatic annotation (unreviewed entries).

Sub-pathway: FMN from riboflavin (ATP route)
Step 1 of 1: riboflavin kinase (EC 2.7.1.26). Genes: ENSOMEG00000001442.1 (A0A3B3B4N3)
  riboflavin + ATP = FMN + ADP + H(+) [RHEA:14357]

Pathway: FMN biosynthesis (cofactor biosynthesis) in Oryzias melastigma.
